DTTP biosynthesis in Arthrobacter nitrophenolicus

Class: Pyrimidine metabolism. Proteins placed by automatic annotation (unreviewed entries).

Member: thymidylate synthase (EC 2.1.1.45). Genes: thyA (E2R57_01130, L8TR43)
  dUMP + (6R)-5,10-methylene-5,6,7,8-tetrahydrofolate = 7,8-dihydrofolate + dTMP [RHEA:12104]
